# Mdfi
Organism: Mus musculus (translated from human by orthology)
Identifier: P70331
Protein name: MyoD family inhibitor

Regulation collected from pathway and interaction resources:
Fastk acts on Mdfi [HPRD, PhosphoPoint, SPIKE; PMID 16189514, 16713569]
Signalling regulators without a cited paper, each activates Mdfi: A0A0G2JGW6, Akt1, Aurkb, Cdk5, Cdk6, Cdk7, Cdk9, Clk2, Ddr1, Dyrk1b, Fgfr4, Fyn, Gm42878, Map3k7, Mapk3, Mapk9, Mapkapk5, Matk, Pak1, Prkaca, Prkg1, Prp4k, Ptk2, Srpk1, Srpk2, Stk24, Tnni3k [Wang]; Bmpr1b, Stk4 [PhosphoNetworks, Wang]
Signalling regulators without a cited paper, each acts on Mdfi: Cdk18 [PhosphoPoint]
Binding partners, no direction known: 1110038F14Rik [HuRI, IntAct; PMID 19060904, 32296183]; 2010315B03Rik [HuRI, IntAct; PMID 25416956, 32296183]; 4933411K16Rik [HPRD, IntAct; PMID 16189514, 19060904, 19447967, 25416956]; 9330159F19Rik [HPRD, SPIKE; PMID 16189514, 16713569]; AI429214 [HPRD, HuRI, IntAct, SPIKE; PMID 16189514, 19060904, 32296183, 17145710]; Aanat [HINT, InnateDB, IntAct; PMID 25910212, 25416956]; Aasdhppt [HPRD, SPIKE; PMID 16189514, 16713569]; Adamtsl3 [HuRI, IntAct; PMID 25416956, 32296183]; Ap5z1 [HPRD, SPIKE; PMID 16189514]; Aqp1 [HPRD, HuRI, IntAct, SPIKE; PMID 16189514, 19060904, 19447967, 32296183, 16713569]; Aqp5 [HPRD, IntAct, SPIKE; PMID 16189514, 19060904, 16713569]; Arid5a [HuRI, IntAct; PMID 25416956, 32296183]; Atg12 [HPRD, SPIKE; PMID 16189514, 16713569]; Atn1 [HPRD, SPIKE; PMID 16713569]; Atosb [HuRI, IntAct; PMID 29892012, 32296183]; Atxn7l2 [HPRD, SPIKE; PMID 16713569]; Avpi1 [HuRI, IntAct; PMID 21516116, 25416956, 32296183]; Baalc [HPRD, SPIKE; PMID 16189514, 16713569]; Bahd1 [HPRD, HuRI, IntAct, SPIKE; PMID 16189514, 25416956, 32296183, 16713569]; Banp [HINT, HuRI, IntAct; PMID 26871637, 32296183]; Bbs2 [HuRI, InnateDB, IntAct; PMID 25416956, 32296183]; Bex1 [HuRI, IntAct; PMID 25416956, 32296183]; Bex2 [HuRI, IntAct; PMID 25416956, 32296183]; Catsper1 [HPRD, HuRI, IntAct, SPIKE; PMID 16189514, 32296183, 16713569]; Cbfa2t2 [HPRD, IntAct, SPIKE; PMID 16189514, 19060904, 21516116, 16713569]; Cbx2 [HPRD, HuRI, IntAct, SPIKE; PMID 16189514, 19060904, 16713569]; Ccdc116 [HPRD, HuRI, IntAct, SPIKE; PMID 16189514, 25416956, 32296183, 17145710]; Ccdc120 [HPRD, SPIKE; PMID 16189514, 17145710]; Ccdc185 [HPRD, HuRI, IntAct, SPIKE; PMID 16189514, 32296183]; Cdca7l [HuRI, IntAct; PMID 25416956, 32296183]
Binding partners, no direction known: Chic2 [HPRD, SPIKE; PMID 16189514, 16713569]; Chrng [HINT, HuRI, IntAct; PMID 25910212, 32296183]; Cnnm3 [HPRD, HuRI, IntAct, SPIKE; PMID 16189514, 19060904, 32296183, 16713569]; Creb5 [HuRI, IntAct; PMID 25416956, 27107012, 32296183]; Crx [HPRD, SPIKE; PMID 16189514, 16713569]; Cry1 [HPRD, SPIKE; PMID 16189514, 16713569]; Dcaf8 [HPRD, IntAct, SPIKE; PMID 16189514, 19060904, 25416956, 16713569]; Ddx19a [HPRD, SPIKE; PMID 16189514, 16713569]; Dhrs1 [HPRD, HuRI, IntAct, SPIKE; PMID 16189514, 32296183, 16713569]; Dkk1 [HPRD, IntAct, SPIKE; PMID 16189514, 19060904, 31515488, 16713569]; Dmrt3 [HuRI, IntAct; PMID 25416956, 32296183]; Dnpep [HPRD, SPIKE; PMID 16189514, 16713569]; Dock2 [HuRI, IntAct; PMID 25416956, 32296183]; Dusp6 [HPRD, SPIKE; PMID 16189514, 16713569]; Ebi3 [HPRD, SPIKE; PMID 16189514, 16713569]; Enkd1 [HPRD, HuRI, IntAct; PMID 16189514, 19447967, 25416956, 32296183]; Ewsr1 [HPRD, SPIKE; PMID 16189514, 16713569]; Fam161a [HuRI, IntAct; PMID 25416956, 32296183]; Fbxw5 [HPRD, SPIKE; PMID 16189514, 16713569]; Foxd4 [HuRI, IntAct; PMID 25416956, 32296183]; Fzd9 [HPRD, SPIKE; PMID 16189514, 16713569]; Gata1 [HINT, IntAct; PMID 25910212, 27107012]; Gdf15 [HuRI, IntAct; PMID 19060904, 32296183]; Gm14403 [HuRI, IntAct; PMID 25416956, 32296183]; Gm14410 [HuRI, IntAct; PMID 25416956, 32296183]; Gm14418 [HuRI, IntAct; PMID 25416956, 32296183]; Gm14444 [HuRI, IntAct, SPIKE; PMID 25416956, 32296183, 16189514]; Gm28557 [HPRD, HuRI, IntAct, SPIKE; PMID 16189514, 32296183, 16713569]; Gnai2 [HPRD, InnateDB, IntAct, SPIKE; PMID 16189514, 25416956, 16713569]; Gprin2 [HPRD, SPIKE; PMID 16189514, 16713569]
Binding partners, no direction known: Heyl [HuRI, IntAct; PMID 21516116, 25416956, 32296183]; Hoxa1 [HPRD, HuRI, IntAct, SPIKE; PMID 16189514, 21653829, 30886144, 32296183, 16713569]; Hoxb9 [HPRD, HuRI, IntAct, SPIKE; PMID 16189514, 19060904, 32296183, 16713569]; Htr1b [HINT, IntAct; PMID 25910212, 24722188, 25416956]; Ilf3 [HPRD, SPIKE; PMID 16189514, 16713569]; Ints11 [HPRD, SPIKE; PMID 16189514, 16713569]; Iqub [HPRD, HuRI, InnateDB, SPIKE; PMID 16189514]; Lasp1 [HPRD, IntAct, SPIKE; PMID 16189514, 19060904, 16713569]; Lce3a [HuRI, IntAct; PMID 25416956, 32296183]; Lce3b [HuRI, IntAct; PMID 25416956, 32296183]; Lce3c [HuRI, IntAct; PMID 25416956, 32296183]; Lce3d [HuRI, IntAct; PMID 25416956, 32296183]; Lce3e [HuRI, IntAct; PMID 25416956, 32296183]; Lce3f [HuRI, IntAct; PMID 25416956, 32296183]; Lmo3 [HPRD, SPIKE; PMID 16189514, 16713569]; Lrch4 [HPRD, IntAct, SPIKE; PMID 16189514, 19060904, 16713569]; Lrrn4 [HPRD, SPIKE; PMID 16189514, 16713569]; Maged1 [HuRI, IntAct; PMID 25416956, 32296183]; Mapkbp1 [HuRI, IntAct; PMID 25416956, 32296183]; Mcm5 [HPRD, SPIKE; PMID 16189514, 16713569]; Mdfi [HPRD, IntAct; PMID 16189514, 25416956, 27107012]; Mettl17 [HINT, HPRD, HuRI, IntAct, SPIKE; PMID 26871637, 16189514, 29892012, 32296183, 17145710]; Nectin2 [HPRD, HuRI, IntAct, SPIKE; PMID 16189514, 25416956, 16713569]; Npdc1 [HPRD, HuRI, IntAct, SPIKE; PMID 16189514, 25416956, 32296183, 16713569]; Nr1h2 [HPRD, HuRI, IntAct, SPIKE; PMID 16189514, 19060904, 16713569]; Nr1h3 [HINT, HuRI; PMID 25910212]; Ntaq1 [HPRD, SPIKE; PMID 16189514, 17145710]; Nufip2 [HINT, HuRI, IntAct; PMID 33961781, 32296183]; Odaph [HuRI, IntAct; PMID 25416956, 32296183]; Olig3 [HuRI, IntAct; PMID 25416956, 32296183]
Binding partners, no direction known: Otx1 [HPRD, HuRI, IntAct, SPIKE; PMID 16189514, 19447967, 27107012, 30886144, 32296183, 16713569]; Pgls [HPRD, InnateDB, SPIKE; PMID 16189514, 16713569]; Phlda1 [HPRD, IntAct, SPIKE; PMID 16189514, 19060904, 16713569]; Pidd1 [HPRD, IntAct, SPIKE; PMID 16189514, 19060904, 16713569]; Pih1d2 [HuRI, IntAct; PMID 25416956, 32296183]; Pin1 [HPRD, HuRI, IntAct, SPIKE; PMID 16189514, 25416956, 32296183, 16713569]; Pin1rt1 [HPRD, HuRI, IntAct, SPIKE; PMID 16189514, 25416956, 32296183, 16713569]; Prkab2 [HuRI, IntAct; PMID 24722188, 25416956, 27107012, 31515488, 32296183]; Prpf31 [HINT, IntAct; PMID 25910212, 27107012]; Ptpmt1 [HuRI, IntAct; PMID 21516116, 25416956, 32296183]; Rabl6 [HPRD, InnateDB, SPIKE; PMID 16189514, 16713569]; Rex1bd [HPRD, HuRI, IntAct, SPIKE; PMID 16189514, 19060904, 32296183]; Rfx2 [HPRD, SPIKE; PMID 16189514, 16713569]; Ripply1 [HuRI, IntAct; PMID 25416956, 32296183]; Serf2 [HPRD, HuRI, SPIKE; PMID 16189514, 16713569]; Sfi1 [HPRD, SPIKE; PMID 16189514, 16713569]; Six1 [HPRD, InnateDB, SPIKE; PMID 16189514, 16713569]; Slc25a10 [HINT, IntAct; PMID 26871637, 19060904, 19447967, 21516116, 25416956]; Slc33a2 [HPRD, SPIKE; PMID 16189514, 17145710]; Slc35a2 [HPRD, SPIKE; PMID 16189514, 16713569]; Spg7 [HPRD, HuRI, IntAct, SPIKE; PMID 16189514, 25416956, 32296183, 16713569]; Spmap2 [HPRD, IntAct, SPIKE; PMID 16189514, 19060904, 16713569]; Spry1 [HuRI, IntAct; PMID 25416956, 32296183]; Tap1 [HPRD, SPIKE; PMID 16189514, 16713569]; Thap7 [HPRD, SPIKE; PMID 16189514, 16713569]; Tinagl1 [HPRD, SPIKE; PMID 16189514, 17145710]; Tmem241 [HPRD, SPIKE; PMID 16189514, 17145710]; Tnp2 [HuRI, IntAct; PMID 31515488, 32296183]; Traf3ip2 [HPRD, SPIKE; PMID 16189514, 16713569]; Trpv6 [HPRD, SPIKE, TRIP; PMID 16189514, 16713569]
Binding partners, no direction known: Tusc2 [HuRI, IntAct; PMID 25416956, 29892012, 32296183]; Usp20 [HuRI, IntAct; PMID 25416956, 32296183]; Vhl [HINT, IntAct; PMID 25910212, 25416956, 31515488]; Vps72 [HPRD, IntAct, SPIKE; PMID 16189514, 25416956, 16713569]; Wnt11 [HuRI, IntAct; PMID 25416956, 30886144, 32296183]; Zbtb24 [HPRD, HuRI, IntAct, SPIKE; PMID 16189514, 19060904, 25416956, 32296183, 16713569]; Zbtb25 [HPRD, InnateDB, SPIKE; PMID 16189514, 16713569]; Zbtb9 [HuRI, IntAct; PMID 25416956, 32296183]; Zfp13 [HPRD, SPIKE; PMID 16189514, 16713569]; Zfp408 [HPRD, HuRI, IntAct, SPIKE; PMID 16189514, 19060904, 32296183, 16713569]; Zfp493 [HPRD, HuRI, IntAct, SPIKE; PMID 16189514, 32296183, 16713569]; Zfp617 [HuRI, IntAct; PMID 21516116, 25416956, 32296183]; Zfp646 [HPRD, IntAct, SPIKE; PMID 16189514, 19060904, 16713569]; Zfp65 [HPRD, HuRI, IntAct, SPIKE; PMID 16189514, 32296183, 16713569]; Zfp707 [HPRD, HuRI, IntAct, SPIKE; PMID 16189514, 19447967, 32296183, 17145710]; Zfp764 [HPRD, HuRI, IntAct, SPIKE; PMID 16189514, 32296183, 17145710]; Zfp764l1 [HPRD, HuRI, IntAct, SPIKE; PMID 16189514, 32296183, 17145710]; Zfp867 [HuRI, IntAct; PMID 19060904, 32296183]; Znf426 [HPRD, SPIKE; PMID 16189514, 16713569]